Serine biosynthesis in Magnetococcus marinus MC-1

Genome GCF_000014865.1 (Alphaproteobacteria); 4 of 4 orthologous groups present.

- SerA, Phosphoglycerate dehydrogenase (COG0111; EC 1.1.1.95): MMC1_RS07270 (WP_011713087.1, 527 aa)
- SerC, Phosphoserine aminotransferase (COG1932; EC 2.6.1.52): MMC1_RS07265 (WP_011713086.1, 361 aa)
- SerB, Phosphoserine phosphatase (COG0560; EC 3.1.3.3): MMC1_RS15005 (WP_011714484.1, 221 aa)
- GlyA, Glycine/serine hydroxymethyltransferase (COG0112; EC 2.1.2.1): MMC1_RS00870 (WP_011711869.1, 422 aa)
